Riboflavin biosynthesis in Pseudohalioglobus lutimaris

Class: Cofactor biosynthesis. Proteins placed by automatic annotation (unreviewed entries).

Sub-pathway: 2-hydroxy-3-oxobutyl phosphate from D-ribulose 5-phosphate
Step 1 of 1: 3,4-dihydroxy-2-butanone-4-phosphate synthase (EC 4.1.99.12). Genes: ribB (C0039_11600, A0A2N5X2D5), ribB (C0039_09910, A0A2N5X376)
  D-ribulose 5-phosphate = (2S)-2-hydroxy-3-oxobutyl phosphate + formate + H(+) [RHEA:18457]

Sub-pathway: 5-amino-6-(D-ribitylamino)uracil from GTP
Step 1 of 4: GTP cyclohydrolase II (EC 3.5.4.25). Genes: ribA (C0039_11630, A0A2N5X2I0)
  GTP + 4 H2O = 2,5-diamino-6-hydroxy-4-(5-phosphoribosylamino)-pyrimidine + formate + 2 phosphate + 3 H(+) [RHEA:23704]
Step 2 of 4: diaminohydroxyphosphoribosylaminopyrimidine deaminase (EC 3.5.4.26); 5-amino-6-(5-phosphoribosylamino)uracil reductase (EC 1.1.1.193). Genes: ribD (C0039_11590, A0A2N5X2G9)
  2,5-diamino-6-hydroxy-4-(5-phosphoribosylamino)-pyrimidine + H2O + H(+) = 5-amino-6-(5-phospho-D-ribosylamino)uracil + NH4(+) [RHEA:21868]
  5-amino-6-(5-phospho-D-ribitylamino)uracil + NADP(+) = 5-amino-6-(5-phospho-D-ribosylamino)uracil + NADPH + H(+) [RHEA:17845]

Sub-pathway: riboflavin from 2-hydroxy-3-oxobutyl phosphate and 5-amino-6-(D-ribitylamino)uracil
Step 1 of 2: 6,7-dimethyl-8-ribityllumazine synthase (EC 2.5.1.78). Genes: ribH (C0039_11605, A0A2N5X2E6)
  (2S)-2-hydroxy-3-oxobutyl phosphate + 5-amino-6-(D-ribitylamino)uracil = 6,7-dimethyl-8-(1-D-ribityl)lumazine + phosphate + 2 H2O + H(+) [RHEA:26152]
